# Sphingolipid metabolism - Ammonicoccus fulvus
KEGG pathway afuv00600
Organism: Ammonicoccus fulvus (Prokaryotes > Bacteria > Actinomycetota > Ammonicoccus)
The steps and any description are KEGG's general ones. This genome's genes are matched to them by orthology.
Class: Metabolism > Lipid metabolism

Reactions:
Sulfatide => Galactosylceramide. Sulfatide + H2O <=> Galactosylceramide + Sulfate (R04856, EC 3.1.6.1). Catalysed by arylsulfatase: AADG42_15960.
GM4 => Galactosylceramide. Galactosylceramide + N-Acetylneuraminate <=> GM4 + H2O (R04018, EC 3.2.1.18). Catalysed by sialidase-1: AADG42_07085.
GM3 => Lactosylceramide. Lactosylceramide + N-Acetylneuraminate <=> GM3 + H2O (R03491, EC 3.2.1.18). Catalysed by sialidase-1: AADG42_07085.
